# Redox homeostasis > thiol-based redox regulation > thioredoxin activities > nucleoredoxin

Organism: Secale cereale
Source: MapMan bin assignment (PLAZA 5.0)

Genes assigned to this bin (3):
- GWHGASIY010719
- GWHGASIY016248
- GWHGASIY010720

Identifier: 10.4.3.8
Parent bin: Redox homeostasis > thiol-based redox regulation > thioredoxin activities
